External stimuli response > pathogen > pattern-triggered immunity (PTI) network > nematode elicitor response
Solanum lycopersicum, MapMan bin assignment (PLAZA 5.0)

Identifier: 26.9.1.3
Parent bin: External stimuli response > pathogen > pattern-triggered immunity (PTI) network
Child terms with annotated genes: External stimuli response > pathogen > pattern-triggered immunity (PTI) network > nematode elicitor response > receptor protein kinase (NILR) (2)

External stimuli response > pathogen > pattern-triggered immunity (PTI) network > nematode elicitor response > receptor protein kinase (NILR) (2):
LOC101256297, LOC101255483
